purine nucleotides degradation I (plants)

Organism: Prunus persica
Source: PpersicaCyc enzyme list, placed on PMN pathways by enzyme name (computationally predicted pathway/genome database)

Reaction steps:
[guanosine nucleotides degradation II]
1. GMP + H2O => guanosine + phosphate (EC 3.1.3.5; RXN-7609)
   no enzyme is linked to this step in the database
2. guanosine + H2O => D-ribofuranose + guanine (EC 3.2.2.1; RXN0-366)
   no enzyme is linked to this step in the database
3. H+ + H2O + guanine => xanthine + ammonium (EC 3.5.4.3; GUANINE-DEAMINASE-RXN)
   enzyme: guanine deaminase, encoded by Prupe.6G339100, Prupe.1G103100
4. xanthine + NAD+ + H2O <=> urate + NADH + H+ (EC 1.17.1.4; RXN0-901)
   enzyme: xanthine:NAD+ oxidoreductase, encoded by Prupe.4G245700
[guanosine nucleotides degradation I]
5. H+ + H2O + guanosine => ammonium + xanthosine (EC 3.5.4.15; GUANOSINE-DEAMINASE-RXN)
   no enzyme is linked to this step in the database
   follows step 1
6. xanthosine + H2O => D-ribofuranose + xanthine (EC 3.2.2.1; RXN0-363)
   no enzyme is linked to this step in the database
[adenosine nucleotides degradation I]
7. H+ + AMP + H2O => IMP + ammonium (EC 3.5.4.17, 3.5.4.6; AMP-DEAMINASE-RXN)
   enzyme: AMP deaminase, encoded by Prupe.1G265900, Prupe.6G280000
8. IMP + H2O + NAD+ <=> XMP + NADH + H+ (EC 1.1.1.205; IMP-DEHYDROG-RXN)
   enzyme: inosine 5'-monophosphate dehydrogenase, encoded by Prupe.4G129200
9. XMP + H2O => xanthosine + phosphate (EC 3.1.3.5; XMPXAN-RXN)
   no enzyme is linked to this step in the database
10. IMP + H2O => inosine + phosphate (EC 3.1.3.99, 3.1.3.5; RXN-7607)
   no enzyme is linked to this step in the database
   follows step 7
11. inosine + H2O => D-ribofuranose + hypoxanthine (EC 3.2.2.2; INOSINE-NUCLEOSIDASE-RXN)
   enzyme: inosine nucleosidase, encoded by Prupe.6G332600, Prupe.7G270100, Prupe.1G145300, Prupe.7G113700
12. hypoxanthine + NAD+ + H2O => xanthine + NADH + H+ (EC 1.17.1.4; RXN-7682)
   enzyme: hypoxanthine hydroxylase, encoded by Prupe.4G245700

Genes (10): Prupe.6G339100, Prupe.1G103100, Prupe.4G245700, Prupe.1G265900, Prupe.6G280000, Prupe.4G129200, Prupe.6G332600, Prupe.7G270100, Prupe.1G145300, Prupe.7G113700

Identifier: PWY-5044
Synonyms: purine nucleotide catabolism (aerobic)
Pathway class: Purine Nucleotide Degradation
Sub-pathways: superpathway of guanosine nucleotides degradation (plants); adenosine nucleotides degradation I
Linked pathways: urate -> urate conversion to allantoin I
Evidence in the reference record: curator inference

Summary (from the reference record of this pathway):
In most plants, purine nucleotides are completely degraded to CO2 and ammonia via the ureides (S)-(+)-allantoin and allantoate. This degradation proceeds via the intermediates xanthine and urate. The initial step of AMP degradation is the conversion of AMP to IMP, which is converted to xanthine in two alternative routes, via xanthosine or hypoxanthine. The initial step of GMP degradation is the conversion of GMP to guanosine, which is also degraded to xanthine in two ways, via guanine or xanthosine. Studies in tea leaves and cultured Catharanthus roseus cells showed that guanosine deaminase activity was much higher than that of guanine deaminase. It indicates the degradation pathway of GMP via xanthosine is likely to be the major route. Xanthine is then converted to urate by xanthine dehydrogenase [PMID 14726515]. The product of this pathway, urate, is converted to to (S)-(+)-allantoin as described in urate degradation to allantoin I. The plant pathway is very similar to that found in mammals. However, mammals do not have the enzyme guanosine deaminase (EC 3.5.4.15) [PMID 14725335] (see purine nucleotides degradation II (aerobic)).
